One subsystem of EMBL GEMs Hydrogenophaga pseudoflava NBRC 102511, a genome-scale metabolic model of Hydrogenophaga pseudoflava NBRC 102511: 6 reactions and 4 genes.
The model file names no subsystems; reactions are grouped by the subsystem or pathway that their identifiers have in BiGG, VMH, KEGG or MetaCyc, so a group may be only a fragment of its pathway.

1. Acetyl CoA C acyltransferase  decanoyl CoA, EC 2.3.1.16
   Acetyl-CoA + Decanoyl CoA <=> 3-Oxododecanoyl-CoA + CoA  (cytosol)
   Genes: WP_066153741.1

2. Acetyl CoA C acyltransferase  dodecanoyl CoA
   Acetyl-CoA + Dodecanoyl CoA n C120CoA <=> 3-Oxotetradecanoyl-CoA + CoA  (cytosol)
   Genes: WP_066153741.1

3. Acyl CoA dehydrogenase  2 methylbutnoyl CoA, EC 1.3.99.2
   O2 + 2 2-Methylbutanoyl-CoA => 2 H2O + 2 Trans-2-Methylbut-2-enoyl-CoA  (cytosol)
   Genes: WP_066152293.1

4. Acyl CoA dehydrogenase  decanoyl CoA, EC 1.1.1, 1.3.99.3
   NAD+ + Decanoyl CoA <=> Trans-Dec-2-enoyl-CoA + H+ + NADH  (cytosol)
   Genes: WP_066154130.1

5. Acyl CoA dehydrogenase  dodecanoyl CoA
   NAD+ + Dodecanoyl CoA n C120CoA <=> H+ + NADH + Trans Dodec 2 enoyl CoA  (cytosol)
   Genes: WP_066154130.1

6. 3 hydroxyacyl CoA dehydrogenase
   NAD+ + 3-Hydroxy-2-methylpropanoate => H+ + NADH + S Methylmalonate semialdehyde  (cytosol)
   Genes: WP_066153743.1

Genes: WP_066153741.1, WP_066152293.1, WP_066154130.1, WP_066153743.1

Subsystem: Lipids